Malonyl-CoA biosynthesis in Rhodovulum adriaticum

Class: Lipid metabolism. Proteins placed by automatic annotation (unreviewed entries).

Sub-pathway: malonyl-CoA from acetyl-CoA
Step 1 of 1: biotin carboxylase (EC 6.3.4.14). Genes: EV656_11243 (A0A4R2NIH9)
  N(6)-biotinyl-L-lysyl-[protein] + hydrogencarbonate + ATP = N(6)-carboxybiotinyl-L-lysyl-[protein] + ADP + phosphate + H(+) [RHEA:13501]
Step 1 of 1: acetyl-CoA carboxytransferase (EC 2.1.3.15). Genes: accD (EV656_11176, A0A4R2NJW5), accA (EV656_10992, A0A4R2NK37)
  N(6)-carboxybiotinyl-L-lysyl-[protein] + acetyl-CoA = N(6)-biotinyl-L-lysyl-[protein] + malonyl-CoA [RHEA:54728]
